A KEGG organism pathway
Organism: Paraburkholderia graminis (Prokaryotes > Bacteria > Betaproteobacteria > Paraburkholderia)
The steps and any description are KEGG's general ones. This genome's genes are matched to them by orthology.

Reaction sequence 1
1) Catechol => cis,cis-Muconate. Catechol + Oxygen <=> cis,cis-Muconate (R00817, EC 1.13.11.1). Catalysed by catechol 1,2-dioxygenase: catA (CUJ91_29430).
2) cis,cis-Muconate <=> (S)-5-Oxo-2,5-dihydrofuran-2-acetate (R06989, EC 5.5.1.1). Catalysed by muconate cycloisomerase: CUJ91_29440.
3) (S)-5-Oxo-2,5-dihydrofuran-2-acetate <=> 2-Oxo-2,3-dihydrofuran-5-acetate (R06990, EC 5.3.3.4). Catalysed by muconolactone D-isomerase: catC (CUJ91_29435).
4) 2-Oxo-2,3-dihydrofuran-5-acetate => 3-Oxoadipate. 2-Oxo-2,3-dihydrofuran-5-acetate + H2O <=> 3-Oxoadipate (R02991, EC 3.1.1.24). Catalysed by 3-oxoadipate enol-lactonase: CUJ91_01375, CUJ91_26665, pcaD (CUJ91_28205).

Further reactions
- Cyclohexane-1-carboxylate => trans-4-Hydroxycyclohexanecarboxylate. Cyclohexane-1-carboxylate + 2 Reduced ferredoxin + Oxygen + 2 H+ <=> trans-4-Hydroxycyclohexanecarboxylate + 2 Oxidized ferredoxin + H2O (R13327, EC 1.14.15.40). Catalysed by 3-phenylpropionate/trans-cinnamate dioxygenase ferredoxin reductase component: CUJ91_29810; ferredoxin, 2Fe-2S: fdx (CUJ91_11605).
- 4-Hydroxy-2-oxopentanoate => Acetaldehyde + Pyruvate. Acetaldehyde + Pyruvate <=> 4-Hydroxy-2-oxopentanoate (R00750, EC 4.1.3.39). Catalysed by 4-hydroxy 2-oxovalerate aldolase: dmpG (CUJ91_31740).
- Acetaldehyde <=> Acetyl-CoA. Acetaldehyde + CoA + NAD+ <=> Acetyl-CoA + NADH + H+ (R00228, EC 1.2.1.10). Catalysed by acetaldehyde dehydrogenase: CUJ91_31735.
- 2-Hydroxymuconate <=> gamma-Oxalocrotonate (R03966, EC 5.3.2.6). Catalysed by 4-oxalocrotonate tautomerase: CUJ91_25775, CUJ91_27925, CUJ91_29495.
- Benzene-1,2,4-triol => 3-Hydroxy-cis,cis-muconate. Benzene-1,2,4-triol + Oxygen <=> 3-Hydroxy-cis,cis-muconate (R04061, EC 1.13.11.37). Catalysed by hydroxyquinol 1,2-dioxygenase: CUJ91_07355, CUJ91_25110.
- 2-Maleylacetate => 3-Oxoadipate. 3-Oxoadipate + NAD+ <=> 2-Maleylacetate + NADH + H+ (R02988, EC 1.3.1.32). Catalysed by maleylacetate reductase: CUJ91_07350, CUJ91_25120.
- 3-Oxoadipate => 3-Oxoadipyl-CoA. Succinyl-CoA + 3-Oxoadipate <=> Succinate + 3-Oxoadipyl-CoA (R02990, EC 2.8.3.6). Catalysed by 3-oxoadipate CoA-transferase, alpha subunit: CUJ91_28220; 3-oxoadipate CoA-transferase, beta subunit: CUJ91_28215.
- 3-Oxoadipyl-CoA => Succinyl-CoA + Acetyl-CoA. Succinyl-CoA + Acetyl-CoA <=> CoA + 3-Oxoadipyl-CoA (R00829, EC 2.3.1.16, 2.3.1.174). Catalysed by acetyl-CoA acyltransferase: CUJ91_02270, CUJ91_08615; 3-oxoadipyl-CoA thiolase: pcaF (CUJ91_15835), pcaF (CUJ91_19915).
- 2-Maleylacetate => 3-Oxoadipate. 3-Oxoadipate + NADP+ <=> 2-Maleylacetate + NADPH + H+ (R02989, EC 1.3.1.32). Catalysed by maleylacetate reductase: CUJ91_07350, CUJ91_25120.
- 3,4-Dihydroxybenzoate => 3-Carboxy-cis,cis-muconate. 3,4-Dihydroxybenzoate + Oxygen <=> 3-Carboxy-cis,cis-muconate (R01631, EC 1.13.11.3). Catalysed by protocatechuate 3,4-dioxygenase, alpha subunit: pcaG (CUJ91_18710); protocatechuate 3,4-dioxygenase, beta subunit: pcaH (CUJ91_18715).
- 3-Carboxy-cis,cis-muconate => 2-Carboxy-2,5-dihydro-5-oxofuran-2-acetate. 2-Carboxy-2,5-dihydro-5-oxofuran-2-acetate <=> 3-Carboxy-cis,cis-muconate (R03307, EC 5.5.1.2). Catalysed by 3-carboxy-cis,cis-muconate cycloisomerase: CUJ91_28210.
- 2-Carboxy-2,5-dihydro-5-oxofuran-2-acetate <=> 2-Oxo-2,3-dihydrofuran-5-acetate. 2-Carboxy-2,5-dihydro-5-oxofuran-2-acetate <=> 2-Oxo-2,3-dihydrofuran-5-acetate + CO2 (R03470, EC 4.1.1.44). Catalysed by 4-carboxymuconolactone decarboxylase: CUJ91_08055, CUJ91_21840, CUJ91_22490, pcaC (CUJ91_28200).
- Parapyruvate => Pyruvate. Parapyruvate <=> 2 Pyruvate (R00008, EC 4.1.3.17). Catalysed by 4-hydroxy-4-methyl-2-oxoglutarate aldolase: ligK (CUJ91_20615).
- 4-Hydroxybenzoate <=> 3,4-Dihydroxybenzoate. 4-Hydroxybenzoate + Oxygen + NADPH + H+ <=> 3,4-Dihydroxybenzoate + NADP+ + H2O (R01298, EC 1.14.13.2). Catalysed by p-hydroxybenzoate 3-monooxygenase: CUJ91_09280.
- 4-Hydroxybenzoyl-CoA => 4-Hydroxybenzoate. 4-Hydroxybenzoyl-CoA + H2O <=> 4-Hydroxybenzoate + CoA (R01301, EC 3.1.2.23). Catalysed by 4-hydroxybenzoyl-CoA thioesterase: CUJ91_29545.
- Benzoyl-CoA => 2,3-Epoxy-2,3-dihydrobenzoyl-CoA. Benzoyl-CoA + NADPH + H+ + Oxygen <=> 2,3-Epoxy-2,3-dihydrobenzoyl-CoA + NADP+ + H2O (R09555, EC 1.14.13.208). Catalysed by benzoyl-CoA 2,3-epoxidase subunit A: boxA (CUJ91_12135); benzoyl-CoA 2,3-epoxidase subunit B: boxB (CUJ91_12140).
- 2,3-Epoxy-2,3-dihydrobenzoyl-CoA => 3,4-Didehydroadipyl-CoA semialdehyde. 2,3-Epoxy-2,3-dihydrobenzoyl-CoA + 2 H2O <=> 3,4-Didehydroadipyl-CoA semialdehyde + Formate (R09556, EC 4.1.2.44). Catalysed by benzoyl-CoA-dihydrodiol lyase: CUJ91_12145.
- 3,4-Didehydroadipyl-CoA semialdehyde => 3,4-Didehydroadipyl-CoA. 3,4-Didehydroadipyl-CoA semialdehyde + NADP+ + H2O <=> 3,4-Didehydroadipyl-CoA + NADPH + H+ (R09554, EC 1.2.1.77). Catalysed by 3,4-dehydroadipyl-CoA semialdehyde dehydrogenase: CUJ91_12160.
- Pimeloyl-CoA => 6-Carboxyhex-2-enoyl-CoA. Pimeloyl-CoA + NAD+ <=> 6-Carboxyhex-2-enoyl-CoA + NADH + H+ (R05311, EC 1.3.1.62). Catalysed by pimeloyl-CoA dehydrogenase large subunit: CUJ91_05970; pimeloyl-CoA dehydrogenase small subunit: CUJ91_05975, CUJ91_12210.
- 3-Hydroxypimeloyl-CoA => 3-Oxopimeloyl-CoA. 3-Hydroxypimeloyl-CoA + NAD+ <=> 3-Oxopimeloyl-CoA + NADH + H+ (R05305, EC 1.1.1.35). Catalysed by 3-hydroxyacyl-CoA dehydrogenase: CUJ91_02265, CUJ91_08610, CUJ91_12200.
- 3-Oxopimeloyl-CoA => Glutaryl-CoA. 3-Oxopimeloyl-CoA + CoA <=> Glutaryl-CoA + Acetyl-CoA (R05586, EC 2.3.1.16). Catalysed by acetyl-CoA acyltransferase: CUJ91_02270, CUJ91_08615.
- Glutaryl-CoA => Crotonoyl-CoA. Glutaryl-CoA + Electron-transferring flavoprotein <=> Crotonoyl-CoA + Reduced electron-transferring flavoprotein + CO2 (R02488, EC 1.3.8.6). Catalysed by glutaryl-CoA dehydrogenase: CUJ91_02830.
- Crotonoyl-CoA => (S)-3-Hydroxybutanoyl-CoA. (S)-3-Hydroxybutanoyl-CoA <=> Crotonoyl-CoA + H2O (R03026, EC 4.2.1.17). Catalysed by enoyl-CoA hydratase: CUJ91_15825.
- (S)-3-Hydroxybutanoyl-CoA => Acetoacetyl-CoA. (S)-3-Hydroxybutanoyl-CoA + NADP+ <=> Acetoacetyl-CoA + NADPH + H+ (R01976, EC 1.1.1.157). Catalysed by 3-hydroxybutyryl-CoA dehydrogenase: CUJ91_06015, CUJ91_30460.
- Acetoacetyl-CoA => Acetyl-CoA. 2 Acetyl-CoA <=> CoA + Acetoacetyl-CoA (R00238, EC 2.3.1.16, 2.3.1.9). Catalysed by acetyl-CoA C-acetyltransferase: CUJ91_08615, CUJ91_01295, CUJ91_08195, CUJ91_08220, CUJ91_09895, CUJ91_21010; acetyl-CoA acyltransferase: CUJ91_02270, CUJ91_08615.
- Benzoate => Benzoyl-CoA. ATP + Benzoate + CoA <=> AMP + Diphosphate + Benzoyl-CoA (R01422, EC 6.2.1.25). Catalysed by benzoate-CoA ligase: CUJ91_12165.
- 2-Pyrone-4,6-dicarboxylate => (1E)-4-Oxobut-1-ene-1,2,4-tricarboxylate. 2-Pyrone-4,6-dicarboxylate + H2O <=> (1E)-4-Oxobut-1-ene-1,2,4-tricarboxylate (R04277, EC 3.1.1.57). Catalysed by 2-pyrone-4,6-dicarboxylate lactonase: CUJ91_26860.
- (1E)-4-Oxobut-1-ene-1,2,4-tricarboxylate => 4-Carboxy-4-hydroxy-2-oxoadipate. 4-Carboxy-4-hydroxy-2-oxoadipate <=> (1E)-4-Oxobut-1-ene-1,2,4-tricarboxylate + H2O (R04478, EC 4.2.1.83). Catalysed by 4-oxalmesaconate hydratase: CUJ91_20620, CUJ91_24900, CUJ91_24975.
- 4-Carboxy-4-hydroxy-2-oxoadipate <=> Oxaloacetate + Pyruvate (R00350, EC 4.1.3.17). Catalysed by 4-hydroxy-4-methyl-2-oxoglutarate aldolase: ligK.
- (1E)-4-Oxobut-1-ene-1,2,4-tricarboxylate <=> (1E,3E)-4-Hydroxybuta-1,3-diene-1,2,4-tricarboxylate (R07839, EC 5.3.2.8). Catalysed by 4-oxalomesaconate tautomerase: CUJ91_26930.

Compounds on the reference map, across all species
Pyruvate; Acetyl-CoA; Oxaloacetate; Acetaldehyde; Catechol; Succinyl-CoA; Phenol; 4-Hydroxybenzoate; Benzoate; 2,3-Dihydroxybenzoate; 3,4-Dihydroxybenzoate; Acetoacetyl-CoA; Benzoyl-CoA; Glutaryl-CoA; Hydroquinone; 3-Hydroxybenzoate; 2-Hydroxy-2,4-pentadienoate; 2,5-Dihydroxybenzoate; 2-Hydroxymuconate semialdehyde; 3-Oxoadipate; Crotonoyl-CoA; Pimeloyl-CoA; (S)-3-Hydroxybutanoyl-CoA; 3-Carboxy-cis,cis-muconate; 2-Carboxy-2,5-dihydro-5-oxofuran-2-acetate; Benzene; Resorcinol; 2-Maleylacetate; 3-Oxoadipyl-CoA; Glutaconyl-1-CoA; cis,cis-Muconate; 2-Hydroxymuconate; 4-Methoxybenzoate; Benzene-1,2,4-triol; 4-Hydroxybenzoyl-CoA; gamma-Oxalocrotonate; 2-Oxo-2,3-dihydrofuran-5-acetate; 4-Hydroxy-2-oxopentanoate; 2-Pyrone-4,6-dicarboxylate; 3-Hydroxy-cis,cis-muconate; 4-Oxocyclohexanecarboxylate; cis-1,2-Dihydrobenzene-1,2-diol; 4-Carboxy-4-hydroxy-2-oxoadipate; (1E,3E)-4-Hydroxybuta-1,3-diene-1,2,4-tricarboxylate; trans-4-Hydroxycyclohexanecarboxylate; (1E)-4-Oxobut-1-ene-1,2,4-tricarboxylate; 3-Carboxy-2-hydroxymuconate semialdehyde; 4-Carboxy-2-hydroxymuconate semialdehyde; 3-Carboxy-2,5-dihydro-5-oxofuran-2-acetate; 2-Hydroxy-2-hydropyrone-4,6-dicarboxylate; Parapyruvate; 4-Methylene-2-oxoglutarate; (1R,6S)-1,6-Dihydroxycyclohexa-2,4-diene-1-carboxylate; Cyclohexa-1,5-diene-1-carbonyl-CoA; 2-Aminobenzenesulfonate; 3-Sulfocatechol; 3-Hydroxypimeloyl-CoA; 3-Oxopimeloyl-CoA; 6-Carboxyhex-2-enoyl-CoA; 6-Hydroxycyclohex-1-ene-1-carbonyl-CoA; Cyclohexa-2,5-diene-1-carbonyl-CoA; Cyclohexa-1,4-diene-1-carbonyl-CoA; Cyclohex-1-ene-1-carbonyl-CoA; 2-Hydroxycyclohexane-1-carbonyl-CoA; 2-Oxocyclohexane-1-carbonyl-CoA; 6-Oxocyclohex-1-ene-1-carbonyl-CoA; Cyclohexane-1-carboxylate; Cyclohexane-1-carbonyl-CoA; 5-Carboxy-2-pentenoyl-CoA; (S)-5-Oxo-2,5-dihydrofuran-2-acetate; 3,4-Didehydroadipyl-CoA; 3,4-Didehydroadipyl-CoA semialdehyde; 2,3-Epoxy-2,3-dihydrobenzoyl-CoA; 2,6-Dihydroxybenzoate; cis-4-Hydroxycyclohexane-1-carboxylate; 4-Oxocyclohex-2-ene-1-carboxylate; 4-Oxocyclohex-2,5-dienecarboxylate

The pathway described above: Benzoate degradation - Paraburkholderia graminis
KEGG pathway pgp00362
Class: Metabolism > Xenobiotics biodegradation and metabolism

Modules complete in this genome
- Catechol ortho-cleavage, catechol => 3-oxoadipate (M00568)

Related pathways
- Glycolysis / Gluconeogenesis; Citrate cycle (TCA cycle); Tyrosine metabolism; Phenylalanine metabolism; Chlorocyclohexane and chlorobenzene degradation; Aminobenzoate degradation; Folate biosynthesis
